Pathway: Inositol phosphate metabolism - Methylobacillus flagellatus
KEGG pathway mfa00562
Organism: Methylobacillus flagellatus (Prokaryotes > Bacteria > Betaproteobacteria > Methylobacillus)
Genes are placed on KEGG's reference pathway by orthology. The organism may not use every step.
Class: Metabolism > Carbohydrate metabolism

## Reactions
  1D-myo-Inositol 3-phosphate => myo-Inositol. 1D-myo-Inositol 3-phosphate + H2O <=> myo-Inositol + Orthophosphate (R01187, EC 3.1.3.25). Catalysed by myo-inositol-1(or 4)-monophosphatase: Mfla_0813.
  Inositol 1-phosphate => myo-Inositol. Inositol 1-phosphate + H2O <=> myo-Inositol + Orthophosphate (R01185, EC 3.1.3.25). Catalysed by myo-inositol-1(or 4)-monophosphatase: Mfla_0813.
  Glycerone phosphate => D-Glyceraldehyde 3-phosphate. D-Glyceraldehyde 3-phosphate <=> Glycerone phosphate (R01015, EC 5.3.1.1). Catalysed by triosephosphate isomerase (TIM): Mfla_2064.
  myo-Inositol 4-phosphate => myo-Inositol. myo-Inositol 4-phosphate + H2O <=> myo-Inositol + Orthophosphate (R01186, EC 3.1.3.25). Catalysed by myo-inositol-1(or 4)-monophosphatase: Mfla_0813.
